Fatty Acid Degradation in Planococcus chinensis
Subsystem of 272917.10 (emmamglass/ProbioticsAndWomensHealth), a genome-scale metabolic model of Planococcus chinensis. It holds 9 reactions and 36 genes.
The model file names no subsystems; reactions are grouped by the subsystem or pathway that their identifiers have in BiGG, VMH, KEGG or MetaCyc, so a group may be only a fragment of its pathway.
Identifiers like pln:Plano_1831 are KEGG genes, often of other species, which seem to stand in for this genome's matching genes.

1. Acetyl-Coa C-Acyltransferase, Putative / 3-Ketoacyl-Coa Thiolase, Putative (rxn31210_c), EC 2.3.1.9
   2 Acetyl-CoA <=> CoA + Acetoacetyl-CoA  (cytosol)
   Genes: pln:Plano_1831 or pmar:B0X71_17035 or pgq:FK545_03355 or ggh:GHH_c16740

2. Long-Chain-3-Hydroxyacyl-Coa Dehydrogenase (rxn27455_c), EC 1.1.1.211, 1.1.1.35
   (S)-3-Hydroxybutyryl-CoA + NAD <=> Acetoacetyl-CoA + NADH + H+  (cytosol)
   Genes: pana:BBH88_15425 or cbw:RR42_s3042 or play:DNR44_016460

3. Butanoyl-CoA:oxygen 2-oxidoreductase (rxn31412_c), EC 1.3.3.6, 1.3.8.1, 1.3.99.-
   FAD + Butyryl-CoA <=> Crotonyl-CoA + FADH2  (cytosol)
   Genes: fre:Franean1_4497 or btk:BT9727_2327 or pgq:FK545_08815 or eat:EAT1b_0815 or play:DNR44_007560 or pgq:FK545_09900 or pgq:FK545_13310 or pgq:FK545_04400 or fnu:FN1424 or ctc:CTC_01387 or chy:CHY_1350

4. Probable Enoyl-Coa Hydratase/Isomerase (rxn34630_c), EC 4.2.1.-, 4.2.1.17, 4.2.1.55
   Crotonyl-CoA + H2O <=> (S)-3-Hydroxybutyryl-CoA  (cytosol)
   Genes: dex:HWD60_13890 or pgq:FK545_13580 or pgq:FK545_09255 or pfae:AJGP001_14975 or phc:BBI08_02480 or pgq:FK545_00645

5. Lauroyl-CoA:(acceptor) 2,3-oxidoreductase (rxn31441_c), EC 1.3.3.6, 1.3.99.-, 1.3.99.13
   FADH2 + (2E)-Dodecenoyl-CoA => Lauroyl-CoA + FAD  (cytosol)
   Genes: fre:Franean1_4497 or btk:BT9727_2327 or pgq:FK545_08815 or pgq:FK545_09900 or pgq:FK545_13310 or pgq:FK545_04400

6. Octanoyl-CoA:oxygen 2-oxidoreductase (rxn31439_c), EC 1.3.3.6, 1.3.99.-, 1.3.99.13
   FADH2 + (2E)-Octenoyl-CoA => Octanoyl-CoA + FAD  (cytosol)
   Genes: fre:Franean1_4497 or btk:BT9727_2327 or pgq:FK545_08815 or pgq:FK545_09900 or pgq:FK545_13310 or pgq:FK545_04400

7. Decanoyl-CoA:(acceptor) 2,3-oxidoreductase (rxn31451_c), EC 1.3.3.6, 1.3.99.-, 1.3.99.13
   FADH2 + (2E)-Decenoyl-CoA => Decanoyl-CoA + FAD  (cytosol)
   Genes: fre:Franean1_4497 or btk:BT9727_2327 or pgq:FK545_08815 or pgq:FK545_09900 or pgq:FK545_13310 or pgq:FK545_04400

8. primary_alcohol:NAD+ oxidoreductase (rxn05871_c), EC 1.1.1.1, 1.1.1.71
   1-Alcohol + NAD <=> NADH + H+ + RCHO  (cytosol)
   Genes: btro:FJR70_10400 or efq:DR75_2149 or bxe:Bxe_B2518 or ptb:DER53_08145 or btk:BT9727_0165 or gym:GYMC10_3212 or pgq:FK545_03755 or reh:H16_B1699 or oih:OB2801 or ene:ENT_01630

9. Aldehyde:NAD+ oxidoreductase (rxn15053_c), EC 1.2.1.3, 1.2.1.5
   H2O + NAD + RCHO <=> Fatty acid + NADH + 2 H+  (cytosol)
   Genes: pgq:FK545_01130 or sld:T261_0279

Genes: pana:BBH88_15425, cbw:RR42_s3042, play:DNR44_016460, dex:HWD60_13890, pgq:FK545_13580, pgq:FK545_09255, pfae:AJGP001_14975, phc:BBI08_02480, pgq:FK545_00645, pln:Plano_1831, pmar:B0X71_17035, pgq:FK545_03355, ggh:GHH_c16740, fre:Franean1_4497, btk:BT9727_2327, pgq:FK545_08815, eat:EAT1b_0815, play:DNR44_007560, pgq:FK545_09900, pgq:FK545_13310, pgq:FK545_04400, fnu:FN1424, ctc:CTC_01387, chy:CHY_1350, btro:FJR70_10400, efq:DR75_2149, bxe:Bxe_B2518, ptb:DER53_08145, btk:BT9727_0165, gym:GYMC10_3212, pgq:FK545_03755, reh:H16_B1699, oih:OB2801, ene:ENT_01630, pgq:FK545_01130, sld:T261_0279